# Purine metabolism - Ottowia sp. oral taxon 894
KEGG pathway oto00230
Organism: Ottowia sp. oral taxon 894 (Prokaryotes > Bacteria > Betaproteobacteria > Ottowia)
The steps and any description are KEGG's general ones. This genome's genes are matched to them by orthology.
Class: Metabolism > Nucleotide metabolism

[De novo purine biosynthesis, PRPP + glutamine => IMP (module M00048, complete in this genome)]
1. 5-Phospho-alpha-D-ribose 1-diphosphate + L-Glutamine => 5-Phosphoribosylamine. 5-Phosphoribosylamine + Diphosphate + L-Glutamate <=> L-Glutamine + 5-Phospho-alpha-D-ribose 1-diphosphate + H2O (R01072, EC 2.4.2.14). Catalysed by amidophosphoribosyltransferase: ADJ79_06395.
2. 5-Phosphoribosylamine => 5'-Phosphoribosylglycinamide. ATP + 5-Phosphoribosylamine + Glycine <=> ADP + Orthophosphate + 5'-Phosphoribosylglycinamide (R04144, EC 6.3.4.13). Catalysed by phosphoribosylamine---glycine ligase: ADJ79_03805.
3. 5'-Phosphoribosylglycinamide => 5'-Phosphoribosyl-N-formylglycinamide. 10-Formyltetrahydrofolate + 5'-Phosphoribosylglycinamide <=> Tetrahydrofolate + 5'-Phosphoribosyl-N-formylglycinamide (R04325, EC 2.1.2.2). Catalysed by phosphoribosylglycinamide formyltransferase 1: ADJ79_01670.
4. 5'-Phosphoribosyl-N-formylglycinamide => 2-(Formamido)-N1-(5'-phosphoribosyl)acetamidine. ATP + 5'-Phosphoribosyl-N-formylglycinamide + L-Glutamine + H2O <=> ADP + Orthophosphate + 2-(Formamido)-N1-(5'-phosphoribosyl)acetamidine + L-Glutamate (R04463, EC 6.3.5.3). Catalysed by phosphoribosylformylglycinamidine synthase: ADJ79_01445.
5. 2-(Formamido)-N1-(5'-phosphoribosyl)acetamidine => Aminoimidazole ribotide. ATP + 2-(Formamido)-N1-(5'-phosphoribosyl)acetamidine <=> ADP + Orthophosphate + Aminoimidazole ribotide (R04208, EC 6.3.3.1). Catalysed by phosphoribosylformylglycinamidine cyclo-ligase: ADJ79_12540.
6. Aminoimidazole ribotide => 5-Carboxyamino-1-(5-phospho-D-ribosyl)imidazole. ATP + Aminoimidazole ribotide + HCO3- <=> ADP + Orthophosphate + 5-Carboxyamino-1-(5-phospho-D-ribosyl)imidazole (R07404, EC 6.3.4.18). Catalysed by 5-(carboxyamino)imidazole ribonucleotide synthase: ADJ79_06935.
7. 5-Carboxyamino-1-(5-phospho-D-ribosyl)imidazole <=> 1-(5-Phospho-D-ribosyl)-5-amino-4-imidazolecarboxylate (R07405, EC 5.4.99.18). Catalysed by 5-(carboxyamino)imidazole ribonucleotide mutase: ADJ79_07415.
8. 1-(5-Phospho-D-ribosyl)-5-amino-4-imidazolecarboxylate <=> 1-(5'-Phosphoribosyl)-5-amino-4-(N-succinocarboxamide)-imidazole. ATP + 1-(5-Phospho-D-ribosyl)-5-amino-4-imidazolecarboxylate + L-Aspartate <=> ADP + Orthophosphate + 1-(5'-Phosphoribosyl)-5-amino-4-(N-succinocarboxamide)-imidazole (R04591, EC 6.3.2.6). Catalysed by phosphoribosylaminoimidazole-succinocarboxamide synthase: ADJ79_06580.
9. 1-(5'-Phosphoribosyl)-5-amino-4-(N-succinocarboxamide)-imidazole <=> 1-(5'-Phosphoribosyl)-5-amino-4-imidazolecarboxamide. 1-(5'-Phosphoribosyl)-5-amino-4-(N-succinocarboxamide)-imidazole <=> Fumarate + 1-(5'-Phosphoribosyl)-5-amino-4-imidazolecarboxamide (R04559, EC 4.3.2.2). Catalysed by adenylosuccinate lyase: ADJ79_04270.
10. 1-(5'-Phosphoribosyl)-5-amino-4-imidazolecarboxamide => 1-(5'-Phosphoribosyl)-5-formamido-4-imidazolecarboxamide. 10-Formyltetrahydrofolate + 1-(5'-Phosphoribosyl)-5-amino-4-imidazolecarboxamide <=> Tetrahydrofolate + 1-(5'-Phosphoribosyl)-5-formamido-4-imidazolecarboxamide (R04560, EC 2.1.2.3). Catalysed by phosphoribosylaminoimidazolecarboxamide formyltransferase / IMP cyclohydrolase: purH (ADJ79_01195).
11. 1-(5'-Phosphoribosyl)-5-formamido-4-imidazolecarboxamide <=> IMP. IMP + H2O <=> 1-(5'-Phosphoribosyl)-5-formamido-4-imidazolecarboxamide (R01127, EC 3.5.4.10). Catalysed by phosphoribosylaminoimidazolecarboxamide formyltransferase / IMP cyclohydrolase: purH.

[Guanine ribonucleotide biosynthesis, IMP => GDP,GTP (module M00050, complete in this genome)]
1. IMP => Xanthosine 5'-phosphate. IMP + NAD+ + H2O <=> Xanthosine 5'-phosphate + NADH + H+ (R01130, EC 1.1.1.205). Catalysed by IMP dehydrogenase: ADJ79_04290.
2. Xanthosine 5'-phosphate => GMP. ATP + Xanthosine 5'-phosphate + Ammonia <=> AMP + Diphosphate + GMP (R01230, EC 6.3.5.2). Catalysed by GMP synthase (glutamine-hydrolysing): guaA (ADJ79_02640). Alternatively: ATP + Xanthosine 5'-phosphate + L-Glutamine + H2O <=> AMP + Diphosphate + GMP + L-Glutamate (R01231, EC 6.3.5.2). Catalysed by GMP synthase (glutamine-hydrolysing): guaA.
3. GMP <=> GDP. ATP + GMP <=> ADP + GDP (R00332, EC 2.7.4.8). Catalysed by guanylate kinase: ADJ79_12065.
4. GDP <=> GTP. ATP + GDP <=> ADP + GTP (R00330, EC 2.7.4.6). Catalysed by nucleoside-diphosphate kinase: ADJ79_04480.

[Adenine ribonucleotide biosynthesis, IMP => ADP,ATP (module M00049, complete in this genome)]
1. IMP => N6-(1,2-Dicarboxyethyl)-AMP. GTP + IMP + L-Aspartate <=> GDP + Orthophosphate + N6-(1,2-Dicarboxyethyl)-AMP (R01135, EC 6.3.4.4). Catalysed by adenylosuccinate synthase: ADJ79_01005.
2. N6-(1,2-Dicarboxyethyl)-AMP => AMP. N6-(1,2-Dicarboxyethyl)-AMP <=> Fumarate + AMP (R01083, EC 4.3.2.2). Catalysed by adenylosuccinate lyase: ADJ79_04270.
3. AMP <=> ADP. ATP + AMP <=> 2 ADP (R00127, EC 2.7.4.3). Catalysed by adenylate kinase: ADJ79_09505.
4. ADP <=> ATP. ATP + NDP <=> ADP + Nucleoside triphosphate (R00331, EC 2.7.4.6). Catalysed by nucleoside-diphosphate kinase: ADJ79_04480.

[Deoxyribonucleotide biosynthesis, ADP/GDP/CDP/UDP => dATP/dGTP/dCTP/dUTP (module M00053, complete in this genome)]
1. ADP => dADP. dADP + Thioredoxin disulfide + H2O <=> Thioredoxin + ADP (R02017, EC 1.17.4.1). Catalysed by ribonucleoside-diphosphate reductase alpha chain: ADJ79_01570; ribonucleoside-diphosphate reductase beta chain: ADJ79_01525.
2. dADP <=> dATP. ATP + dADP <=> ADP + dATP (R01137, EC 2.7.4.6). Catalysed by nucleoside-diphosphate kinase: ADJ79_04480.
3. New starting compound: GDP => dGDP. dGDP + Thioredoxin disulfide + H2O <=> GDP + Thioredoxin (R02019, EC 1.17.4.1). Catalysed by ribonucleoside-diphosphate reductase alpha chain: ADJ79_01570; ribonucleoside-diphosphate reductase beta chain: ADJ79_01525.
4. dGDP <=> dGTP. ATP + dGDP <=> ADP + dGTP (R01857, EC 2.7.4.6). Catalysed by nucleoside-diphosphate kinase: ADJ79_04480.
5. New starting compound: CDP => dCDP. dCDP + Thioredoxin disulfide + H2O <=> Thioredoxin + CDP (R02024, EC 1.17.4.1). Catalysed by ribonucleoside-diphosphate reductase alpha chain: ADJ79_01570; ribonucleoside-diphosphate reductase beta chain: ADJ79_01525.
6. dCDP => dCTP. ATP + dCDP <=> ADP + dCTP (R02326, EC 2.7.4.6). Catalysed by nucleoside-diphosphate kinase: ADJ79_04480.
7. New starting compound: UDP => dUDP. dUDP + Thioredoxin disulfide + H2O <=> Thioredoxin + UDP (R02018, EC 1.17.4.1). Catalysed by ribonucleoside-diphosphate reductase alpha chain: ADJ79_01570; ribonucleoside-diphosphate reductase beta chain: ADJ79_01525.
8. dUDP => dUTP. ATP + dUDP <=> ADP + dUTP (R02331, EC 2.7.4.6). Catalysed by nucleoside-diphosphate kinase: ADJ79_04480.

[Adenine ribonucleotide degradation, AMP => Urate (module M00958, partly present)]
1. AMP => IMP. Reaction R00181. No gene is listed for this step.
2. IMP => Inosine. IMP + H2O <=> Inosine + Orthophosphate (R01126, EC 3.1.3.5). Catalysed by 5'-nucleotidase: ADJ79_05480; 5'/3'-nucleotidase: ADJ79_05475.
3. From the substrate of step 1: AMP => Adenosine. AMP + H2O <=> Adenosine + Orthophosphate (R00183, EC 3.1.3.5). Catalysed by 5'-nucleotidase: ADJ79_05480; 5'/3'-nucleotidase: ADJ79_05475.
4. Adenosine => Inosine. Adenosine + H2O <=> Inosine + Ammonia (R01560, EC 3.5.4.4). Catalysed by purine-nucleoside/S-methyl-5'-thioadenosine phosphorylase / adenosine deaminase: ADJ79_02520.
5. Inosine <=> Hypoxanthine. Inosine + Orthophosphate <=> Hypoxanthine + alpha-D-Ribose 1-phosphate (R01863, EC 2.4.2.1). Catalysed by purine-nucleoside/S-methyl-5'-thioadenosine phosphorylase / adenosine deaminase: ADJ79_02520.
6. Hypoxanthine => Xanthine. Reaction R01768 or R01769. No gene is listed for this step.
7. Xanthine => Urate. Reaction R02103 or R02107. No gene is listed for this step.

[Guanine ribonucleotide degradation, GMP => Urate (module M00959, partly present)]
1. GMP => Guanosine. GMP + H2O <=> Guanosine + Orthophosphate (R01227, EC 3.1.3.5). Catalysed by 5'-nucleotidase: ADJ79_05480; 5'/3'-nucleotidase: ADJ79_05475.
2. Guanosine <=> Guanine. Guanosine + Orthophosphate <=> Guanine + alpha-D-Ribose 1-phosphate (R02147, EC 2.4.2.1). Catalysed by purine-nucleoside/S-methyl-5'-thioadenosine phosphorylase / adenosine deaminase: ADJ79_02520.
3. Guanine => Xanthine. Reaction R01676. No gene is listed for this step.
4. Xanthine => Urate. Reaction R02103 or R02107. No gene is listed for this step.

[Further reactions]
- D-Ribose 5-phosphate => 5-Phospho-alpha-D-ribose 1-diphosphate. ATP + D-Ribose 5-phosphate <=> AMP + 5-Phospho-alpha-D-ribose 1-diphosphate (R01049, EC 2.7.6.1). Catalysed by ribose-phosphate pyrophosphokinase: ADJ79_07615.
- 1-(5'-Phosphoribosyl)-5-amino-4-imidazolecarboxamide <=> 5-Amino-4-imidazolecarboxyamide. 1-(5'-Phosphoribosyl)-5-amino-4-imidazolecarboxamide + Diphosphate <=> 5-Amino-4-imidazolecarboxyamide + 5-Phospho-alpha-D-ribose 1-diphosphate (R04378, EC 2.4.2.7). Catalysed by adenine phosphoribosyltransferase: ADJ79_04215.
- dAMP <=> dADP. ATP + dAMP <=> ADP + dADP (R01547, EC 2.7.4.3). Catalysed by adenylate kinase: ADJ79_09505.
- dAMP <=> Deoxyadenosine. dAMP + H2O <=> Deoxyadenosine + Orthophosphate (R02088, EC 3.1.3.5). Catalysed by 5'-nucleotidase: ADJ79_05480; 5'/3'-nucleotidase: ADJ79_05475.
- AMP <=> Adenine. AMP + Diphosphate <=> Adenine + 5-Phospho-alpha-D-ribose 1-diphosphate (R00190, EC 2.4.2.7). Catalysed by adenine phosphoribosyltransferase: ADJ79_04215.
- Adenosine <=> AMP. ATP + Adenosine <=> ADP + AMP (R00185, EC 2.7.1.20). Catalysed by adenosine kinase: ADJ79_11940.
- Adenosine <=> Adenine. Adenosine + Orthophosphate <=> Adenine + alpha-D-Ribose 1-phosphate (R01561, EC 2.4.2.1). Catalysed by purine-nucleoside/S-methyl-5'-thioadenosine phosphorylase / adenosine deaminase: ADJ79_02520.
- Xanthosine 5'-phosphate => Xanthosine. Xanthosine 5'-phosphate + H2O <=> Xanthosine + Orthophosphate (R02719, EC 3.1.3.5). Catalysed by 5'-nucleotidase: ADJ79_05480; 5'/3'-nucleotidase: ADJ79_05475.
- P1,P4-Bis(5'-adenosyl)tetraphosphate => ADP. P1,P4-Bis(5'-adenosyl)tetraphosphate + H2O <=> 2 ADP (R00125, EC 3.6.1.41). Catalysed by bis(5'-nucleosyl)-tetraphosphatase (symmetrical): ADJ79_09835.
- ATP => 3',5'-Cyclic AMP. ATP <=> 3',5'-Cyclic AMP + Diphosphate (R00089, EC 4.6.1.1). Catalysed by adenylate cyclase: ADJ79_03450, ADJ79_06570.
- ATP => dATP. ATP + Formate <=> dATP + CO2 + H2O (R11634, EC 1.1.98.6). Catalysed by ribonucleoside-triphosphate reductase (formate): ADJ79_09525.
- dGTP => dGMP. dGTP + H2O <=> dGMP + Diphosphate (R01855, EC 3.6.1.-). Catalysed by XTP/dITP diphosphohydrolase: ADJ79_03230.
- dGMP <=> Deoxyguanosine. dGMP + H2O <=> Deoxyguanosine + Orthophosphate (R01968, EC 3.1.3.5). Catalysed by 5'-nucleotidase: ADJ79_05480; 5'/3'-nucleotidase: ADJ79_05475.
- dGMP <=> dGDP. ATP + dGMP <=> ADP + dGDP (R02090, EC 2.7.4.8). Catalysed by guanylate kinase: ADJ79_12065.
- N6-Succino-2-amino-2'-deoxyadenylate => dZMP. N6-Succino-2-amino-2'-deoxyadenylate <=> dZMP + Fumarate (R12851, EC 4.3.2.2). Catalysed by adenylosuccinate lyase: ADJ79_04270.
- dZMP => dZDP. dZMP + ATP <=> dZDP + ADP (R12852, EC 2.7.4.8). Catalysed by guanylate kinase: ADJ79_12065.
- dZDP => dZTP. dZDP + ATP <=> dZTP + ADP (R12853, EC 2.7.4.6). Catalysed by nucleoside-diphosphate kinase: ADJ79_04480.
- dGTP => Deoxyguanosine. dGTP + H2O <=> Deoxyguanosine + Triphosphate (R01856, EC 3.1.5.1). Catalysed by dGTPase: ADJ79_03960.
- GTP => Guanosine 3'-diphosphate 5'-triphosphate. ATP + GTP <=> AMP + Guanosine 3'-diphosphate 5'-triphosphate (R00429, EC 2.7.6.5). Catalysed by GTP pyrophosphokinase: ADJ79_09495; GTP diphosphokinase / guanosine-3',5'-bis(diphosphate) 3'-diphosphatase: ADJ79_12075.
- Guanosine 3',5'-bis(diphosphate) <=> GDP. Guanosine 3',5'-bis(diphosphate) + H2O <=> GDP + Diphosphate (R00336, EC 3.1.7.2). Catalysed by GTP diphosphokinase / guanosine-3',5'-bis(diphosphate) 3'-diphosphatase: ADJ79_12075.
- GTP => 3',5'-Cyclic GMP. GTP <=> 3',5'-Cyclic GMP + Diphosphate (R00434, EC 4.6.1.1). Catalysed by adenylate cyclase: ADJ79_03450, ADJ79_06570.
- GTP => dGTP. GTP + Formate <=> dGTP + CO2 + H2O (R11633, EC 1.1.98.6). Catalysed by ribonucleoside-triphosphate reductase (formate): ADJ79_09525.
- IDP <=> ITP. ATP + IDP <=> ADP + ITP (R00722, EC 2.7.4.6). Catalysed by nucleoside-diphosphate kinase: ADJ79_04480.
- ITP => IMP. ITP + H2O <=> IMP + Diphosphate (R00720, EC 3.6.1.66). Catalysed by XTP/dITP diphosphohydrolase: ADJ79_03230.
- ADP-ribose => D-Ribose 5-phosphate. ADP-ribose + H2O <=> AMP + D-Ribose 5-phosphate (R01054, EC 3.6.1.13, 3.6.1.-). Catalysed by ADP-ribose diphosphatase: ADJ79_09645.
- XTP => Xanthosine 5'-phosphate. XTP + H2O <=> Xanthosine 5'-phosphate + Diphosphate (R02720, EC 3.6.1.66). Catalysed by XTP/dITP diphosphohydrolase: ADJ79_03230.
- dIDP <=> dITP. ATP + dIDP <=> ADP + dITP (R03530, EC 2.7.4.6). Catalysed by nucleoside-diphosphate kinase: ADJ79_04480.
- dITP => 2'-Deoxyinosine 5'-phosphate. dITP + H2O <=> 2'-Deoxyinosine 5'-phosphate + Diphosphate (R03531, EC 3.6.1.66). Catalysed by XTP/dITP diphosphohydrolase: ADJ79_03230.
- 3'-AMP => Adenosine. 3'-AMP + H2O <=> Adenosine + Orthophosphate (R01562, EC 3.1.3.6). Catalysed by 5'/3'-nucleotidase: ADJ79_05475.
- Guanosine 3'-phosphate => Guanosine. Guanosine 3'-phosphate + H2O <=> Guanosine + Orthophosphate (R02148, EC 3.1.3.6). Catalysed by 5'/3'-nucleotidase: ADJ79_05475.
- Sulfate => Adenylyl sulfate. ATP + Sulfate <=> Diphosphate + Adenylyl sulfate (R00529, EC 2.7.7.4). Catalysed by sulfate adenylyltransferase subunit 1: ADJ79_03375; sulfate adenylyltransferase subunit 2: ADJ79_03370.

[Modules complete in this genome]
- De novo purine biosynthesis, PRPP + glutamine => IMP (M00048)
- Adenine ribonucleotide biosynthesis, IMP => ADP,ATP (M00049)
- Guanine ribonucleotide biosynthesis, IMP => GDP,GTP (M00050)
- Deoxyribonucleotide biosynthesis, ADP/GDP/CDP/UDP => dATP/dGTP/dCTP/dUTP (M00053)
- PRPP biosynthesis, ribose-5P => PRPP (M00005)
